Glycerophospholipid metabolism in Bacillus clarkii DSM 8720
Subsystem of EMBL GEMs Bacillus clarkii DSM 8720, a genome-scale metabolic model of Bacillus clarkii DSM 8720. It holds 92 reactions and 16 genes.
The model file names no subsystems; reactions are grouped by the subsystem or pathway that their identifiers have in BiGG, VMH, KEGG or MetaCyc, so a group may be only a fragment of its pathway.

- H+ + Phosphate + Cis-tetradec-7-enoyl-[acyl-carrier protein] (n-C14:1) → Acyl carrier protein + Tetradecanoyl-phosphate (n-C14:1) in the cytosol. Acyl-(acyl carrier protein):phosphate acyltransferase (C14:1), no gene assigned.
- Glycerol 3-phosphate + Tetradecanoyl-phosphate (n-C14:1) → 1-tetradec-7-enoyl-sn-glycerol 3-phosphate + H+ + Phosphate in the cytosol. Acyl-phosphate:glycerol-3-phosphate acyltransferase (C14:1), encoded by WP_078596935.1.
- 1-tetradec-7-enoyl-sn-glycerol 3-phosphate + Cis-tetradec-7-enoyl-[acyl-carrier protein] (n-C14:1) → Acyl carrier protein + 1,2-ditetradec-7-enoyl-sn-glycerol 3-phosphate in the cytosol. 1-tetradec-7-enoyl-sn-glycerol 3-phosphate O-acyltransferase (n-C14:1) (EC 2.3.1.51), no gene assigned.
- CTP + H+ + 1,2-ditetradec-7-enoyl-sn-glycerol 3-phosphate → CDP-1,2-ditetradec-7-enoylglycerol + Diphosphate in the cytosol. CDP-diacylglycerol synthetase (n-C14:1) (EC 2.7.7.41), no gene assigned.
- CDP-1,2-ditetradec-7-enoylglycerol + Glycerol 3-phosphate → CMP + H+ + Phosphatidylglycerophosphate (ditetradec-7-enoyl, n-C14:1) in the cytosol. Phosphatidylglycerol synthase (n-C14:1), no gene assigned.
- 2-tetradecanoyl-sn-glycerol 3-phosphate + H2O → Glycerol 3-phosphate + 2 H+ + Tetradecanoate (n-C14:0) in the cytosol. Lysophospholipase L2 (2-acylglycerophosphotidate, n-C14:0) (EC 3.1.1.5), encoded by WP_078594934.1 or WP_078595762.1.
- Dodecanoyl-ACP (n-C12:0ACP) + Glycerol 3-phosphate → 1-dodecanoyl-sn-glycerol 3-phosphate + Acyl carrier protein in the cytosol. Glycerol-3-phosphate acyltransferase (C12:0) (EC 2.3.1.15), encoded by WP_078595529.1.
- 1-dodecanoyl-sn-glycerol 3-phosphate + Dodecanoyl-ACP (n-C12:0ACP) → Acyl carrier protein + 1,2-didodecanoyl-sn-glycerol 3-phosphate in the cytosol. 1-tetradecanoyl-sn-glycerol 3-phosphate O-acyltransferase (n-C12:0) (EC 2.3.1.51), encoded by WP_078592431.1.
- CTP + H+ + 1,2-didodecanoyl-sn-glycerol 3-phosphate → CDP-1,2-didodecanoylglycerol + Diphosphate in the cytosol. CDP-diacylglycerol synthetase (n-C12:0) (EC 2.7.7.41), encoded by WP_078595049.1.
- CDP-1,2-didodecanoylglycerol + Glycerol 3-phosphate → CMP + H+ + Phosphatidylglycerophosphate (didodecanoyl, n-C12:0) in the cytosol. Phosphatidylglycerol synthase (n-C12:0) (EC 2.7.8.5), no gene assigned.
- CDP-1,2-didodecanoylglycerol + L-Serine → CMP + H+ + Phosphatidylserine (didodecanoyl, n-C12:0) in the cytosol. Phosphatidylserine syntase (n-C12:0) (EC 2.7.8.8), encoded by WP_078597946.1.
- H+ + Phosphatidylserine (didodecanoyl, n-C12:0) → CO2 + Phosphatidylethanolamine (didodecanoyl, n-C12:0) in the cytosol. Phosphatidylserine decarboxylase (n-C12:0) (EC 4.1.1.65), no gene assigned.
- Glycerol 3-phosphate + Myristoyl-ACP (n-C14:0ACP) → 1-tetradecanoyl-sn-glycerol 3-phosphate + Acyl carrier protein in the cytosol. Glycerol-3-phosphate acyltransferase (C14:0) (EC 2.3.1.15), encoded by WP_078595529.1.
- 1-tetradecanoyl-sn-glycerol 3-phosphate + Myristoyl-ACP (n-C14:0ACP) → Acyl carrier protein + 1,2-ditetradecanoyl-sn-glycerol 3-phosphate in the cytosol. 1-tetradecanoyl-sn-glycerol 3-phosphate O-acyltransferase (n-C14:0) (EC 2.3.1.51), encoded by WP_078592431.1.
- CTP + H+ + 1,2-ditetradecanoyl-sn-glycerol 3-phosphate → CDP-1,2-ditetradecanoylglycerol + Diphosphate in the cytosol. CDP-diacylglycerol synthetase (n-C14:0) (EC 2.7.7.41), encoded by WP_078595049.1.
- CDP-1,2-ditetradecanoylglycerol + Glycerol 3-phosphate → CMP + H+ + Phosphatidylglycerophosphate (ditetradecanoyl, n-C14:0) in the cytosol. Phosphatidylglycerol synthase (n-C14:0), no gene assigned.
- Glycerol 3-phosphate + Palmitoyl-ACP (n-C16:0ACP) → 1-hexadecanoyl-sn-glycerol 3-phosphate + Acyl carrier protein in the cytosol. Glycerol-3-phosphate acyltransferase (C16:0) (EC 2.3.1.15), encoded by WP_078595529.1 or WP_078596935.1.
- 1-hexadecanoyl-sn-glycerol 3-phosphate + Palmitoyl-ACP (n-C16:0ACP) → Acyl carrier protein + 1,2-dihexadecanoyl-sn-glycerol 3-phosphate in the cytosol. 1-hexadecanoyl-sn-glycerol 3-phosphate O-acyltransferase (n-C16:0) (EC 2.3.1.51), encoded by WP_078592431.1 or WP_078598209.1.
- CTP + H+ + 1,2-dihexadecanoyl-sn-glycerol 3-phosphate → CDP-1,2-dihexadecanoylglycerol + Diphosphate in the cytosol. CDP-diacylglycerol synthetase (n-C16:0) (EC 2.7.7.41), encoded by WP_078595049.1.
- CDP-1,2-dihexadecanoylglycerol + Glycerol 3-phosphate → CMP + H+ + Phosphatidylglycerophosphate (dihexadecanoyl, n-C16:0) in the cytosol. Phosphatidylglycerol synthase (n-C16:0) (EC 2.7.8.5), no gene assigned.
- CDP-1,2-dihexadecanoylglycerol + L-Serine → CMP + H+ + Phosphatidylserine (dihexadecanoyl, n-C16:0) in the cytosol. Phosphatidylserine syntase (n-C16:0) (EC 2.7.8.8), encoded by WP_078597946.1.
- H+ + Phosphatidylserine (dihexadecanoyl, n-C16:0) → CO2 + Phosphatidylethanolamine (dihexadecanoyl, n-C16:0) in the cytosol. Phosphatidylserine decarboxylase (n-C16:0) (EC 4.1.1.65), no gene assigned.
- Glycerol 3-phosphate + Cis-hexadec-9-enoyl-[acyl-carrier protein] (n-C16:1) → 1-hexadec-9-enoyl-sn-glycerol 3-phosphate + Acyl carrier protein in the cytosol. Glycerol-3-phosphate acyltransferase (C16:1) (EC 2.3.1.15), encoded by WP_078595529.1 or WP_078596935.1.
- 1-hexadec-9-enoyl-sn-glycerol 3-phosphate + Cis-hexadec-9-enoyl-[acyl-carrier protein] (n-C16:1) → Acyl carrier protein + 1,2-dihexadec-9-enoyl-sn-glycerol 3-phosphate in the cytosol. 1-hexadec-7-enoyl-sn-glycerol 3-phosphate O-acyltransferase (n-C16:1) (EC 2.3.1.51), encoded by WP_078592431.1 or WP_078598209.1.
- CTP + H+ + 1,2-dihexadec-9-enoyl-sn-glycerol 3-phosphate → CDP-1,2-dihexadec-9-enoylglycerol + Diphosphate in the cytosol. CDP-diacylglycerol synthetase (n-C16:1) (EC 2.7.7.41), encoded by WP_078595049.1.
- CDP-1,2-dihexadec-9-enoylglycerol + Glycerol 3-phosphate → CMP + H+ + Phosphatidylglycerophosphate (dihexadec-9-enoyl, n-C16:1) in the cytosol. Phosphatidylglycerol synthase (n-C16:1) (EC 2.7.8.5), no gene assigned.
- Glycerol 3-phosphate + Octadecanoyl-ACP (n-C18:0ACP) → 1-octadecanoyl-sn-glycerol 3-phosphate + Acyl carrier protein in the cytosol. Glycerol-3-phosphate acyltransferase (C18:0) (EC 2.3.1.15), encoded by WP_078595529.1 or WP_078596935.1.
- 1-octadecanoyl-sn-glycerol 3-phosphate + Octadecanoyl-ACP (n-C18:0ACP) → Acyl carrier protein + 1,2-dioctadecanoyl-sn-glycerol 3-phosphate in the cytosol. 1-octadecanoyl-sn-glycerol 3-phosphate O-acyltransferase (n-C18:0) (EC 2.3.1.51), encoded by WP_078592431.1 or WP_078598209.1.
- CTP + H+ + 1,2-dioctadecanoyl-sn-glycerol 3-phosphate → CDP-1,2-dioctadecanoylglycerol + Diphosphate in the cytosol. CDP-diacylglycerol synthetase (n-C18:0) (EC 2.7.7.41), encoded by WP_078595049.1.
- CDP-1,2-dioctadecanoylglycerol + Glycerol 3-phosphate → CMP + H+ + Phosphatidylglycerophosphate (dioctadecanoyl, n-C18:0) in the cytosol. Phosphatidylglycerol synthase (n-C18:0) (EC 2.7.8.5), no gene assigned.
- Glycerol 3-phosphate + Cis-octadec-11-enoyl-[acyl-carrier protein] (n-C18:1) → 1-octadec-11-enoyl-sn-glycerol 3-phosphate + Acyl carrier protein in the cytosol. Glycerol-3-phosphate acyltransferase (C18:1) (EC 2.3.1.15), encoded by WP_078595529.1 or WP_078596935.1.
- 1-octadec-11-enoyl-sn-glycerol 3-phosphate + Cis-octadec-11-enoyl-[acyl-carrier protein] (n-C18:1) → Acyl carrier protein + 1,2-dioctadec-11-enoyl-sn-glycerol 3-phosphate in the cytosol. 1-octadec-7-enoyl-sn-glycerol 3-phosphate O-acyltransferase (n-C18:1) (EC 2.3.1.51), encoded by WP_078592431.1 or WP_078598209.1.
- CTP + H+ + 1,2-dioctadec-11-enoyl-sn-glycerol 3-phosphate → CDP-1,2-dioctadec-11-enoylglycerol + Diphosphate in the cytosol. CDP-diacylglycerol synthetase (n-C18:1) (EC 2.7.7.41), encoded by WP_078595049.1.
- CDP-1,2-dioctadec-11-enoylglycerol + Glycerol 3-phosphate → CMP + H+ + Phosphatidylglycerophosphate (dioctadec-11-enoyl, n-C18:1) in the cytosol. Phosphatidylglycerol synthase (n-C18:1) (EC 2.7.8.5), no gene assigned.
- CDP-1,2-dioctadec-11-enoylglycerol + L-Serine → CMP + H+ + Phosphatidylserine (dioctadec-11-enoyl, n-C18:1) in the cytosol. Phosphatidylserine syntase (n-C18:1) (EC 2.7.8.8), encoded by WP_078597946.1.
- H+ + Phosphatidylserine (dioctadec-11-enoyl, n-C18:1) → CO2 + Phosphatidylethanolamine (dioctadec-11-enoyl, n-C18:1) in the cytosol. Phosphatidylserine decarboxylase (n-C18:1) (EC 4.1.1.65), no gene assigned.
- Glycerol 3-phosphate + Nicotinamide adenine dinucleotide ⇌ Dihydroxyacetone phosphate + H+ + Nicotinamide adenine dinucleotide - reduced in the cytosol. Glycerol-3-phosphate dehydrogenase (NAD) (EC 1.1.1.94), encoded by WP_078596934.1.
- Glycerol 3-phosphate + Menaquinone 7 → Dihydroxyacetone phosphate + Menaquinol 7 in the cytosol. Glycerol 3 phosphate dehydrogenase  menaquinone 7, encoded by WP_078597439.1.
- 2-Acyl-sn-glycero-3-phosphoethanolamine (n-C14:0) + ATP + Tetradecanoate (n-C14:0) → AMP + Phosphatidylethanolamine (ditetradecanoyl, n-C14:0) + Diphosphate in the cytosol. 2-acyl-glycerophospho-ethanolamine acyltransferase (n-C14:0), encoded by WP_078594532.1.
- 2-Acyl-sn-glycero-3-phosphoglycerol (n-C14:0) + ATP + Tetradecanoate (n-C14:0) → AMP + Phosphatidylglycerol (ditetradecanoyl, n-C14:0) + Diphosphate in the cytosol. 2-acyl-glycerophospho-glycerol acyltransferase (n-C14:0), encoded by WP_078594532.1.
- 2-hexadecanoyl-sn-glycerol 3-phosphate + H2O → Glycerol 3-phosphate + 2 H+ + Hexadecanoate (n-C16:0) in the cytosol. Lysophospholipase L2 (2-acylglycerophosphotidate, n-C16:0) (EC 3.1.1.5), encoded by WP_078594934.1 or WP_078595762.1.
- 2-Acyl-sn-glycero-3-phosphoethanolamine (n-C16:0) + ATP + Hexadecanoate (n-C16:0) → AMP + Phosphatidylethanolamine (dihexadecanoyl, n-C16:0) + Diphosphate in the cytosol. 2-acyl-glycerophospho-ethanolamine acyltransferase (n-C16:0) (EC 2.3.1.40), encoded by WP_078594532.1.
- 2-Acyl-sn-glycero-3-phosphoglycerol (n-C16:0) + ATP + Hexadecanoate (n-C16:0) → AMP + Phosphatidylglycerol (dihexadecanoyl, n-C16:0) + Diphosphate in the cytosol. 2-acyl-glycerophospho-glycerol acyltransferase (n-C16:0), encoded by WP_078594532.1.
- 2-hexadec-9-enoyl-sn-glycerol 3-phosphate + H2O → Glycerol 3-phosphate + 2 H+ + Hexadecenoate (n-C16:1) in the cytosol. Lysophospholipase L2 (2-acylglycerophosphotidate, n-C16:1), encoded by WP_078594934.1 or WP_078595762.1.
- 2-Acyl-sn-glycero-3-phosphoethanolamine (n-C16:1) + ATP + Hexadecenoate (n-C16:1) → AMP + Phosphatidylethanolamine (dihexadec-9enoyl, n-C16:1) + Diphosphate in the cytosol. 2-acyl-glycerophospho-ethanolamine acyltransferase (n-C16:1), encoded by WP_078594532.1.
- 2-octadecanoyl-sn-glycerol 3-phosphate + H2O → Glycerol 3-phosphate + 2 H+ + Octadecanoate (n-C18:0) in the cytosol. Lysophospholipase L2 (2-acylglycerophosphotidate, n-C18:0) (EC 3.1.1.5), encoded by WP_078594934.1 or WP_078595762.1.
- 2-Acyl-sn-glycero-3-phosphoethanolamine (n-C18:0) + ATP + Octadecanoate (n-C18:0) → AMP + Phosphatidylethanolamine (dioctadecanoyl, n-C18:0) + Diphosphate in the cytosol. 2-acyl-glycerophospho-ethanolamine acyltransferase (n-C18:0) (EC 2.3.1.40), encoded by WP_078594532.1.
- 2-Acyl-sn-glycero-3-phosphoglycerol (n-C18:0) + ATP + Octadecanoate (n-C18:0) → AMP + Phosphatidylglycerol (dioctadecanoyl, n-C18:0) + Diphosphate in the cytosol. 2-acyl-glycerophospho-glycerol acyltransferase (n-C18:0), encoded by WP_078594532.1.
- 2-Acyl-sn-glycero-3-phosphoethanolamine (n-C12:0) + H2O → Dodecanoate (n-C12:0) + Sn-Glycero-3-phosphoethanolamine + H+ in the cytosol. Lysophospholipase L2 (2-acylglycerophosphoethanolamine, n-C12:0), encoded by WP_078594934.1 or WP_078595762.1.
- 2-Acyl-sn-glycero-3-phosphoglycerol (n-C12:0) + ATP + Dodecanoate (n-C12:0) → AMP + Phosphatidylglycerol (didodecanoyl, n-C12:0) + Diphosphate in the cytosol. 2-acyl-glycerophospho-glycerol acyltransferase (n-C12:0), encoded by WP_078594532.1.
- Sn-Glycero-3-phosphoethanolamine + H2O → Ethanolamine + Glycerol 3-phosphate + H+ in the cytosol. Glycerophosphodiester phosphodiesterase (Glycerophosphoethanolamine) (EC 3.1.4.46), encoded by WP_078593788.1 or WP_078594872.1 or WP_078596696.1.
- 2-Acyl-sn-glycero-3-phosphoethanolamine (n-C16:0) + H2O → Sn-Glycero-3-phosphoethanolamine + H+ + Hexadecanoate (n-C16:0) in the cytosol. Lysophospholipase L2 (2-acylglycerophosphoethanolamine, n-C16:0) (EC 3.1.1.5), encoded by WP_078594516.1 or WP_078594934.1 or WP_078595762.1.
- 2-Acyl-sn-glycero-3-phosphoethanolamine (n-C18:1) + H2O → Sn-Glycero-3-phosphoethanolamine + H+ + Octadecenoate (n-C18:1) in the cytosol. Lysophospholipase L2 (2-acylglycerophosphoethanolamine, n-C18:1), encoded by WP_078594934.1 or WP_078595762.1.
- 2-Acyl-sn-glycero-3-phosphoglycerol (n-C18:1) + ATP + Octadecenoate (n-C18:1) → AMP + Phosphatidylglycerol (dioctadec-11-enoyl, n-C18:1) + Diphosphate in the cytosol. 2-acyl-glycerophospho-glycerol acyltransferase (n-C18:1), encoded by WP_078594532.1.
- 2-Acyl-sn-glycero-3-phosphoglycerol (n-C12:0) + H2O → Dodecanoate (n-C12:0) + Glycerophosphoglycerol + H+ in the cytosol. Lysophospholipase L2 (2-acylglycerophosphoglycerol, n-C12:0), encoded by WP_078594934.1 or WP_078595762.1.
- Glycerophosphoglycerol + H2O → Glycerol + Glycerol 3-phosphate + H+ in the cytosol. Glycerophosphodiester phosphodiesterase (Glycerophosphoglycerol) (EC 3.1.4.46), encoded by WP_078593788.1 or WP_078594872.1 or WP_078596696.1.
- 2-Acyl-sn-glycero-3-phosphoglycerol (n-C14:1) + H2O → Glycerophosphoglycerol + H+ + Tetradecenoate (n-C14:1) in the cytosol. Lysophospholipase L2 (2-acylglycerophosphoglycerol, n-C14:1), encoded by WP_078594934.1 or WP_078595762.1.
- 2-Acyl-sn-glycero-3-phosphoethanolamine (n-C14:1) + ATP + Tetradecenoate (n-C14:1) → AMP + Phosphatidylethanolamine (ditetradec-7-enoyl, n-C14:1) + Diphosphate in the cytosol. 2-acyl-glycerophospho-ethanolamine acyltransferase (n-C14:1), encoded by WP_078594532.1.
- 2-Acyl-sn-glycero-3-phosphoglycerol (n-C14:1) + ATP + Tetradecenoate (n-C14:1) → AMP + Phosphatidylglycerol (ditetradec-7-enoyl, n-C14:1) + Diphosphate in the cytosol. 2-acyl-glycerophospho-glycerol acyltransferase (n-C14:1), encoded by WP_078594532.1.
- 2-Acyl-sn-glycero-3-phosphoglycerol (n-C16:1) + H2O → Glycerophosphoglycerol + H+ + Hexadecenoate (n-C16:1) in the cytosol. Lysophospholipase L2 (2-acylglycerophosphoglycerol, n-C16:1), encoded by WP_078594934.1 or WP_078595762.1.
- 2-Acyl-sn-glycero-3-phosphoglycerol (n-C18:0) + H2O → Glycerophosphoglycerol + H+ + Octadecanoate (n-C18:0) in the cytosol. Lysophospholipase L2 (2-acylglycerophosphoglycerol, n-C18:0), encoded by WP_078594934.1 or WP_078595762.1.
- 2-Acyl-sn-glycero-3-phosphoglycerol (n-C18:1) + H2O → Glycerophosphoglycerol + H+ + Octadecenoate (n-C18:1) in the cytosol. Lysophospholipase L2 (2-acylglycerophosphoglycerol, n-C18:1), encoded by WP_078594934.1 or WP_078595762.1.
- H2O + Phosphatidylglycerophosphate (didodecanoyl, n-C12:0) → Phosphatidylglycerol (didodecanoyl, n-C12:0) + Phosphate in the periplasm. Phosphatidylglycerol phosphate phosphatase (periplasm, n-C14:0) (EC 3.1.3.27), no gene assigned.
- H2O + Phosphatidylglycerol (didodecanoyl, n-C12:0) → 2-Acyl-sn-glycero-3-phosphoglycerol (n-C12:0) + Dodecanoate (n-C12:0) + H+ in the periplasm. Phospholipase A1 (phosphatidylglycerol, n-C12:0) (periplasm), no gene assigned.
- H2O + Phosphatidylglycerophosphate (ditetradecanoyl, n-C14:0) → Phosphatidylglycerol (ditetradecanoyl, n-C14:0) + Phosphate in the periplasm. Phosphatidylglycerol phosphate phosphatase (periplasm, n-C14:0), no gene assigned.
- 2 Phosphatidylglycerol (ditetradecanoyl, n-C14:0) ⇌ Cardiolipin (tetratetradecanoyl, n-C14:0) + Glycerol in the periplasm. Cardiolipin synthase (periplasmic, n-C14:0), encoded by WP_078592799.1.
- Cardiolipin (tetratetradecanoyl, n-C14:0) + H2O → H+ + 1,2-ditetradecanoyl-sn-glycerol 3-phosphate + Phosphatidylglycerol (ditetradecanoyl, n-C14:0) in the periplasm. Cardiolipin hydrolase (periplasm, n-C14:0), no gene assigned.
- H2O + 1,2-ditetradecanoyl-sn-glycerol 3-phosphate → 2-tetradecanoyl-sn-glycerol 3-phosphate + Tetradecanoate (n-C14:0) in the periplasm. Phospholipase A1 (phosphatidate, n-C14:0) (periplasm) (EC 3.1.1.32), no gene assigned.
- H2O + Phosphatidylglycerol (ditetradecanoyl, n-C14:0) → 2-Acyl-sn-glycero-3-phosphoglycerol (n-C14:0) + H+ + Tetradecanoate (n-C14:0) in the periplasm. Phospholipase A1 (phosphatidylglycerol, n-C14:0) (periplasm), no gene assigned.
- 2 Phosphatidylglycerol (dihexadecanoyl, n-C16:0) ⇌ Cardiolipin (tetrahexadecanoyl, n-C16:0) + Glycerol in the periplasm. Cardiolipin synthase (periplasmic, n-C16:0), encoded by WP_078592799.1.
- Cardiolipin (tetrahexadecanoyl, n-C16:0) + H2O → H+ + 1,2-dihexadecanoyl-sn-glycerol 3-phosphate + Phosphatidylglycerol (dihexadecanoyl, n-C16:0) in the periplasm. Cardiolipin hydrolase (periplasm, n-C16:0), no gene assigned.
- H2O + 1,2-dihexadecanoyl-sn-glycerol 3-phosphate → 2-hexadecanoyl-sn-glycerol 3-phosphate + Hexadecanoate (n-C16:0) in the periplasm. Phospholipase A1 (phosphatidate, n-C16:0) (periplasm) (EC 3.1.1.32), no gene assigned.
- H2O + Phosphatidylglycerol (dihexadecanoyl, n-C16:0) → 2-Acyl-sn-glycero-3-phosphoglycerol (n-C16:0) + H+ + Hexadecanoate (n-C16:0) in the periplasm. Phospholipase A1 (phosphatidylglycerol, n-C16:0) (periplasm), no gene assigned.
- H2O + Phosphatidylglycerophosphate (ditetradec-7-enoyl, n-C14:1) → Phosphatidylglycerol (ditetradec-7-enoyl, n-C14:1) + Phosphate in the periplasm. Phosphatidylglycerol phosphate phosphatase (periplasm, n-C14:1), no gene assigned.
- H2O + Phosphatidylglycerol (ditetradec-7-enoyl, n-C14:1) → 2-Acyl-sn-glycero-3-phosphoglycerol (n-C14:1) + H+ + Tetradecenoate (n-C14:1) in the periplasm. Phospholipase A1 (phosphatidylglycerol, n-C14:1) (periplasm), no gene assigned.
- H2O + Phosphatidylglycerophosphate (dihexadecanoyl, n-C16:0) → Phosphatidylglycerol (dihexadecanoyl, n-C16:0) + Phosphate in the periplasm. Phosphatidylglycerol phosphate phosphatase (periplasm, n-C16:0) (EC 3.1.3.27), no gene assigned.
- H2O + Phosphatidylglycerophosphate (dihexadec-9-enoyl, n-C16:1) → Phosphatidylglycerol (dihexadec-9-enoyl, n-C16:1) + Phosphate in the periplasm. Phosphatidylglycerol phosphate phosphatase (periplasm, n-C16:1) (EC 3.1.3.27), no gene assigned.
- H2O + Phosphatidylglycerol (dihexadec-9-enoyl, n-C16:1) → 2-Acyl-sn-glycero-3-phosphoglycerol (n-C16:1) + H+ + Hexadecenoate (n-C16:1) in the periplasm. Phospholipase A1 (phosphatidylglycerol, n-C16:1) (periplasm), no gene assigned.
- H2O + Phosphatidylglycerophosphate (dioctadecanoyl, n-C18:0) → Phosphatidylglycerol (dioctadecanoyl, n-C18:0) + Phosphate in the periplasm. Phosphatidylglycerol phosphate phosphatase (periplasm, n-C18:0) (EC 3.1.3.27), no gene assigned.
- H2O + Phosphatidylglycerol (dioctadecanoyl, n-C18:0) → 2-Acyl-sn-glycero-3-phosphoglycerol (n-C18:0) + H+ + Octadecanoate (n-C18:0) in the periplasm. Phospholipase A1 (phosphatidylglycerol, n-C18:0) (periplasm), no gene assigned.
- H2O + Phosphatidylglycerophosphate (dioctadec-11-enoyl, n-C18:1) → Phosphatidylglycerol (dioctadec-11-enoyl, n-C18:1) + Phosphate in the periplasm. Phosphatidylglycerol phosphate phosphatase (periplasm, n-C18:1) (EC 3.1.3.27), no gene assigned.
- H2O + Phosphatidylglycerol (dioctadec-11-enoyl, n-C18:1) → 2-Acyl-sn-glycero-3-phosphoglycerol (n-C18:1) + H+ + Octadecenoate (n-C18:1) in the periplasm. Phospholipase A1 (phosphatidylglycerol, n-C18:1) (periplasm), no gene assigned.
- H2O + 1,2-dihexadec-9-enoyl-sn-glycerol 3-phosphate → 2-hexadec-9-enoyl-sn-glycerol 3-phosphate + Hexadecenoate (n-C16:1) in the periplasm. Phospholipase A1 (phosphatidate, n-C16:1) (periplasm), no gene assigned.
- H2O + 1,2-dioctadecanoyl-sn-glycerol 3-phosphate → 2-octadecanoyl-sn-glycerol 3-phosphate + Octadecanoate (n-C18:0) in the periplasm. Phospholipase A1 (phosphatidate, n-C18:0) (periplasm) (EC 3.1.1.32), no gene assigned.
- H2O + Phosphatidylethanolamine (didodecanoyl, n-C12:0) → 2-Acyl-sn-glycero-3-phosphoethanolamine (n-C12:0) + Dodecanoate (n-C12:0) + H+ in the periplasm. Phospholipase A1 (phosphatidylethanolamine, n-C12:0) (periplasm), no gene assigned.
- H2O + Phosphatidylethanolamine (ditetradecanoyl, n-C14:0) → 2-Acyl-sn-glycero-3-phosphoethanolamine (n-C14:0) + H+ + Tetradecanoate (n-C14:0) in the periplasm. Phospholipase A1 (phosphatidylethanolamine, n-C14:0) (periplasm), no gene assigned.
- H2O + Phosphatidylethanolamine (ditetradec-7-enoyl, n-C14:1) → 2-Acyl-sn-glycero-3-phosphoethanolamine (n-C14:1) + H+ + Tetradecenoate (n-C14:1) in the periplasm. Phospholipase A1 (phosphatidylethanolamine, n-C14:1) (periplasm), no gene assigned.
- H2O + Phosphatidylethanolamine (dihexadecanoyl, n-C16:0) → 2-Acyl-sn-glycero-3-phosphoethanolamine (n-C16:0) + H+ + Hexadecanoate (n-C16:0) in the periplasm. Phospholipase A1 (phosphatidylethanolamine, n-C16:0) (periplasm) (EC 3.1.1.32), no gene assigned.
- H2O + Phosphatidylethanolamine (dihexadec-9enoyl, n-C16:1) → 2-Acyl-sn-glycero-3-phosphoethanolamine (n-C16:1) + H+ + Hexadecenoate (n-C16:1) in the periplasm. Phospholipase A1 (phosphatidylethanolamine, n-C16:1) (periplasm), no gene assigned.
- H2O + Phosphatidylethanolamine (dioctadecanoyl, n-C18:0) → 2-Acyl-sn-glycero-3-phosphoethanolamine (n-C18:0) + H+ + Octadecanoate (n-C18:0) in the periplasm. Phospholipase A1 (phosphatidylethanolamine, n-C18:0) (periplasm) (EC 3.1.1.32), no gene assigned.
- H2O + Phosphatidylethanolamine (dioctadec-11-enoyl, n-C18:1) → 2-Acyl-sn-glycero-3-phosphoethanolamine (n-C18:1) + H+ + Octadecenoate (n-C18:1) in the periplasm. Phospholipase A1 (phosphatidylethanolamine, n-C18:1) (periplasm), no gene assigned.
- 5 H+ + 3 Nicotinamide adenine dinucleotide - reduced + Sulfite → 3 H2O + Hydrogen sulfide + 3 Nicotinamide adenine dinucleotide in the cytosol. Sulfite reductase, no gene assigned.